Pathway: Penicillin and cephalosporin biosynthesis - Streptomyces broussonetiae
KEGG pathway sbro00311
Organism: Streptomyces broussonetiae (Prokaryotes > Bacteria > Actinomycetota > Streptomyces)
The steps and any description are KEGG's general ones. This genome's genes are matched to them by orthology.
Only part of this genome's gene assignments is listed here.
Class: Metabolism > Biosynthesis of other secondary metabolites

Reactions:
Cephalosporin C => (7R)-7-(5-Carboxy-5-oxopentanoyl)aminocephalosporinate. Cephalosporin C + H2O + Oxygen <=> (7R)-7-(5-Carboxy-5-oxopentanoyl)aminocephalosporinate + Ammonia + Hydrogen peroxide (R07400, EC 1.4.3.3). Catalysed by D-amino-acid oxidase: GQF42_37510.
Penicillin => Penicilloic acid. Penicillin + H2O <=> Penicilloic acid (R06363, EC 3.5.2.6). Catalysed by beta-lactamase class A: GQF42_40095.
